One subsystem of EMBL GEMs Desulfuribacillus alkaliarsenatis AHT28, a genome-scale metabolic model of Desulfuribacillus alkaliarsenatis AHT28: 23 reactions and 22 genes.
The model file names no subsystems; reactions are grouped by the subsystem or pathway that their identifiers have in BiGG, VMH, KEGG or MetaCyc, so a group may be only a fragment of its pathway.

1. Adenosylmethionine decarboxylase, EC 4.1.1.50
   S-Adenosyl-L-methionine + H+ => S-Adenosylmethioninamine + CO2  (cytosol)
   Genes: WP_069643607.1

2. Spermidine synthase, EC 2.5.1.16
   S-Adenosylmethioninamine + Putrescine => 5-Methylthioadenosine + H+ + Spermidine  (cytosol)
   Genes: WP_069643296.1 or WP_069643321.1

3. 5  methylthioadenosine phosphorylase, EC 2.4.2.28
   5-Methylthioadenosine + Phosphate => Adenine + 5-Methylthio-5-deoxy-D-ribose 1-phosphate  (cytosol)
   Genes: WP_084019410.1

4. 5-methylthioribose-1-phosphate isomerase, EC 5.3.1.23
   5-Methylthio-5-deoxy-D-ribose 1-phosphate <=> 5-Methylthio-5-deoxy-D-ribulose 1-phosphate  (cytosol)
   Genes: WP_069643905.1

5. 5-Methylthio-5-deoxy-D-ribulose 1-phosphate dehydratase, EC 4.2.1.109
   5-Methylthio-5-deoxy-D-ribulose 1-phosphate => H2O + 2,3-diketo-5-methylthio-1-phosphopentane  (cytosol)

6. 2,3-diketo-5-methylthio-1-phosphopentane degradation reaction
   H2O + O2 + 2,3-diketo-5-methylthio-1-phosphopentane => Formate + 2 H+ + Phosphate + 2-keto-4-methylthiobutyrate  (cytosol)

7. 2-keto-4-methylthiobutyrate transamination, EC 2.6.1.5, 2.6.1.57
   L-Glutamate + 2-keto-4-methylthiobutyrate => 2-Oxoglutarate + L-Methionine  (cytosol)
   Genes: WP_069643044.1

8. 4-aminobutyrate transaminase, EC 2.6.1.19
   4-Aminobutanoate + 2-Oxoglutarate => L-Glutamate + Succinic semialdehyde  (cytosol)
   Genes: WP_069642969.1 or WP_084019211.1

9. N-acetylglutamate synthase, EC 2.3.1.1
   Acetyl-CoA + L-Glutamate => N-Acetyl-L-glutamate + CoA + H+  (cytosol)
   Genes: WP_069642442.1

10. Acetylglutamate kinase, EC 2.7.2.8
   N-Acetyl-L-glutamate + ATP => N-Acetyl-L-glutamyl 5-phosphate + ADP  (cytosol)
   Genes: WP_084019210.1

11. N-acetyl-g-glutamyl-phosphate reductase, EC 1.2.1.38
   N-Acetyl-L-glutamate 5-semialdehyde + NADP+ + Phosphate <=> N-Acetyl-L-glutamyl 5-phosphate + H+ + NADPH  (cytosol)
   Genes: WP_069642511.1

12. Acetylornithine transaminase, EC 2.6.1.11
   N2-Acetyl-L-ornithine + 2-Oxoglutarate <=> N-Acetyl-L-glutamate 5-semialdehyde + L-Glutamate  (cytosol)
   Genes: WP_084019211.1

13. Glutamate 5-kinase, EC 2.7.2.11
   ATP + L-Glutamate => ADP + L-Glutamate 5-phosphate  (cytosol)
   Genes: WP_069644454.1

14. Glutamate-5-semialdehyde dehydrogenase, EC 1.2.1.41
   L-Glutamate 5-phosphate + H+ + NADPH => L-Glutamate 5-semialdehyde + NADP+ + Phosphate  (cytosol)
   Genes: WP_069644455.1

15. L-glutamate 5-semialdehyde dehydratase (spontaneous)
   L-Glutamate 5-semialdehyde => 1-Pyrroline-5-carboxylate + H+ + H2O  (cytosol)
   Genes: none (spontaneous)

16. Pyrroline-5-carboxylate reductase, EC 1.5.1.2
   1-Pyrroline-5-carboxylate + 2 H+ + NADPH => NADP+ + L-Proline  (cytosol)
   Genes: WP_069644456.1

17. Ornithine transaminase, EC 2.6.1.13
   2-Oxoglutarate + Ornithine => L-Glutamate + L-Glutamate 5-semialdehyde  (cytosol)
   Genes: WP_084019211.1

18. Putrescine Transaminase, EC 2.6.1.82
   2-Oxoglutarate + Putrescine => 4-Aminobutanal + L-Glutamate  (cytosol)

19. Aminobutyraldehyde dehydrogenase, EC 1.2.1.3
   4-Aminobutanal + H2O + NAD+ => 4-Aminobutanoate + 2 H+ + NADH  (cytosol)
   Genes: WP_069642912.1

20. Argininosuccinate synthase, EC 6.3.4.5
   L-Aspartate + ATP + L-Citrulline => AMP + N(omega)-(L-Arginino)succinate + H+ + Diphosphate  (cytosol)
   Genes: WP_069642448.1

21. Argininosuccinate lyase, EC 4.3.2.1
   N(omega)-(L-Arginino)succinate <=> L-Arginine + Fumarate  (cytosol)
   Genes: WP_069642449.1

22. Arginine decarboxylase, EC 4.1.1.19
   L-Arginine + H+ => Agmatine + CO2  (cytosol)
   Genes: WP_069643320.1

23. Carbamoyl-phosphate synthase (glutamine-hydrolysing), EC 6.3.5.5
   2 ATP + L-Glutamine + H2O + Bicarbonate => 2 ADP + Carbamoyl phosphate + L-Glutamate + 2 H+ + Phosphate  (cytosol)
   Genes: (WP_069642444.1 and WP_069642445.1) or (WP_069643969.1 and WP_084019425.1)

Subsystem: Arginine and proline metabolism